Organism: Streptomyces cellostaticus. Proteins placed by automatic annotation (unreviewed entries).

Sub-pathway: isopentenyl diphosphate from 1-deoxy-D-xylulose 5-phosphate
Step 1 of 6: 1-deoxy-D-xylulose-5-phosphate reductoisomerase (EC 1.1.1.267). Genes: dxr (AQI88_37355, A0A101NE04)
  2-C-methyl-D-erythritol 4-phosphate + NADP(+) = 1-deoxy-D-xylulose 5-phosphate + NADPH + H(+) [RHEA:13717]
Step 2 of 6: 2-C-methyl-D-erythritol 4-phosphate cytidylyltransferase (EC 2.7.7.60). Genes: ispD (AQI88_34180, A0A101NF96), ispD (AQI88_30115, A0A124HBZ7)
  2-C-methyl-D-erythritol 4-phosphate + CTP + H(+) = 4-CDP-2-C-methyl-D-erythritol + diphosphate [RHEA:13429]
Step 3 of 6: 4-(cytidine 5'-diphospho)-2-C-methyl-D-erythritol kinase (EC 2.7.1.148). Genes: ispE (AQI88_21775, A0A124HCG6)
  4-CDP-2-C-methyl-D-erythritol + ATP = 4-CDP-2-C-methyl-D-erythritol 2-phosphate + ADP + H(+) [RHEA:18437]
Step 4 of 6: 2-C-methyl-D-erythritol 2,4-cyclodiphosphate synthase (EC 4.6.1.12). Genes: ispF (AQI88_30110, A0A124HBZ6)
  4-CDP-2-C-methyl-D-erythritol 2-phosphate = 2-C-methyl-D-erythritol 2,4-cyclic diphosphate + CMP [RHEA:23864]
Step 6 of 6: 4-hydroxy-3-methylbut-2-enyl diphosphate reductase (EC 1.17.7.4). Genes: ispH (AQI88_23555, A0A101NJD3)
  isopentenyl diphosphate + 2 oxidized [2Fe-2S]-[ferredoxin] + H2O = (2E)-4-hydroxy-3-methylbut-2-enyl diphosphate + 2 reduced [2Fe-2S]-[ferredoxin] + 2 H(+) [RHEA:24488]
  dimethylallyl diphosphate + 2 oxidized [2Fe-2S]-[ferredoxin] + H2O = (2E)-4-hydroxy-3-methylbut-2-enyl diphosphate + 2 reduced [2Fe-2S]-[ferredoxin] + 2 H(+) [RHEA:24825]

Pathway: isopentenyl diphosphate biosynthesis via DXP pathway (isoprenoid biosynthesis) in Streptomyces cellostaticus.
